L-serine biosynthesis in Okibacterium fritillariae

Class: Amino-acid biosynthesis. Proteins placed by automatic annotation (unreviewed entries).

Sub-pathway: L-serine from 3-phospho-D-glycerate
Step 1 of 3: phosphoglycerate dehydrogenase (EC 1.1.1.95); 2-oxoglutarate reductase (EC 1.1.1.399). Genes: SAMN06309945_1210 (A0A1T5J4K6)
  (2R)-3-phosphoglycerate + NAD(+) = 3-phosphooxypyruvate + NADH + H(+) [RHEA:12641]
  (R)-2-hydroxyglutarate + NAD(+) = 2-oxoglutarate + NADH + H(+) [RHEA:49612]
Step 2 of 3: phosphoserine transaminase (EC 2.6.1.52). Genes: SAMN06309945_0919 (A0A1T5IWA4)
  O-phospho-L-serine + 2-oxoglutarate = 3-phosphooxypyruvate + L-glutamate [RHEA:14329]
  4-(phosphooxy)-L-threonine + 2-oxoglutarate = (R)-3-hydroxy-2-oxo-4-phosphooxybutanoate + L-glutamate [RHEA:16573]
Step 3 of 3: phosphoserine phosphatase (EC 3.1.3.3). Genes: SAMN06309945_1623 (A0A1T5JJW5)
  O-phospho-D-serine + H2O = D-serine + phosphate [RHEA:24873]
  O-phospho-L-serine + H2O = L-serine + phosphate [RHEA:21208]
